Pathway: Cobalamin transport and metabolism - Nitratireductor rhodophyticola
KEGG pathway nrh04980
Organism: Nitratireductor rhodophyticola (Prokaryotes > Bacteria > Alphaproteobacteria > Nitratireductor)
Derived from the reference map by orthology, which does not show that the pathway is active here.
Class: Organismal Systems > Digestive system

[Interactions and regulation (reference wiring, genes placed by orthology)]
- T8J41_09130 [MMAB] activates Cob(II)alamin by binding.
- Cobamide coenzyme activates scpA/T8J41_18945 [MUT].

[Genes]
- T8J41_09130: cob(I)yrinic acid a,c-diamide adenosyltransferase [K00798; EC 2.5.1.17]
- T8J41_18945: methylmalonyl-CoA mutase family protein [K01847; EC 5.4.99.2]
- scpA (T8J41_18950): methylmalonyl-CoA mutase [K01847; EC 5.4.99.2]
- metH (T8J41_02415): methionine synthase [K00548; EC 2.1.1.13]
- T8J41_13290: methyltetrahydrofolate cobalamin methyltransferase [K00548; EC 2.1.1.13]
- bmt (T8J41_16905): betaine--homocysteine S-methyltransferase [K00548; EC 2.1.1.13]
